CMP-3-deoxy-D-manno-octulosonate biosynthesis in Pontibacter lucknowensis

Class: Nucleotide-sugar biosynthesis. Proteins placed by automatic annotation (unreviewed entries).

Sub-pathway: CMP-3-deoxy-D-manno-octulosonate from 3-deoxy-D-manno-octulosonate and CTP
Step 1 of 1: 3-deoxy-manno-octulosonate cytidylyltransferase (EC 2.7.7.38). Genes: kdsB (SAMN05421545_1420, A0A1N6W8X5)
  3-deoxy-alpha-D-manno-oct-2-ulosonate + CTP = CMP-3-deoxy-beta-D-manno-octulosonate + diphosphate [RHEA:23448]
